Tyrosine metabolism in Bradyrhizobium erythrophlei GAS401
Subsystem of EMBL GEMs Bradyrhizobium erythrophlei GAS401, a genome-scale metabolic model of Bradyrhizobium erythrophlei GAS401. It holds 6 reactions and 5 genes.
The model file names no subsystems; reactions are grouped by the subsystem or pathway that their identifiers have in BiGG, VMH, KEGG or MetaCyc, so a group may be only a fragment of its pathway.

- 3-(4-Hydroxyphenyl)pyruvate + O2 => CO2 + Homogentisate in the cytosol. 4 Hydroxyphenylpyruvateoxygen oxidoreductase (EC 1.13.11.27), no gene assigned.
- O2 + Homogentisate => H+ + 4 Maleylacetoacetate in the cytosol. Homogentisateoxygen 1 2 oxidoreductase  decyclizing (EC 1.13.11.5), encoded by WP_072826068.1.
- 4 Maleylacetoacetate => 4 Fumarylacetoacetate in the cytosol. Maleylacetoacetate isomerase (EC 5.2.1.2), encoded by WP_072818972.1.
- H2O + 4 Fumarylacetoacetate => Acetoacetate + Fumarate + H+ in the cytosol. Fumarylacetoacetase (EC 3.7.1.2), encoded by WP_072818160.1.
- 2-Hydroxyhepta-2-4-dienedioate <=> 2-Oxohept-3-ene-1,7-dioate in the cytosol. 2-hydroxyhepta-2,4-diene-1,7-dioate isomerase, encoded by WP_072819906.1.
- H2O + 2-Oxohept-3-ene-1,7-dioate => 2,4-Dihydroxyhept-2-enedioate in the cytosol. 2-oxo-hept-3-ene-1,7-dioate hydratase (EC 4.2.1.-), encoded by WP_072819160.1.

Genes: WP_072818160.1, WP_072826068.1, WP_072819906.1, WP_072818972.1, WP_072819160.1